beta-Alanine metabolism - Rhizobium acidisoli
KEGG pathway rad00410
Organism: Rhizobium acidisoli (Prokaryotes > Bacteria > Alphaproteobacteria > Rhizobium)
The steps and any description are KEGG's general ones. This genome's genes are matched to them by orthology.
Class: Metabolism > Metabolism of other amino acids

[Pyrimidine degradation, uracil => beta-alanine, thymine => 3-aminoisobutanoate (module M00046, complete in this genome)]
1. Uracil <=> 5,6-Dihydrouracil. 5,6-Dihydrouracil + NAD+ <=> Uracil + NADH + H+ (R00977, EC 1.3.1.1). Catalysed by dihydropyrimidine dehydrogenase (NAD+) subunit PreT: CO657_15520; dihydropyrimidine dehydrogenase (NAD+) subunit PreA: preA (CO657_15525).
2. 5,6-Dihydrouracil <=> 3-Ureidopropionate. 5,6-Dihydrouracil + H2O <=> 3-Ureidopropionate (R02269, EC 3.5.2.2). Catalysed by dihydropyrimidinase: hydA (CO657_15580).
3. 3-Ureidopropionate <=> beta-Alanine. 3-Ureidopropionate + H2O <=> beta-Alanine + CO2 + Ammonia (R00905, EC 3.5.1.6). Catalysed by beta-ureidopropionase / N-carbamoyl-L-amino-acid hydrolase: CO657_03305, CO657_15570, CO657_22240.
4. New starting compound: Thymine => (R)-5,6-Dihydrothymine. (R)-5,6-Dihydrothymine + NAD+ <=> Thymine + NADH + H+ (R11026, EC 1.3.1.1). Catalysed by dihydropyrimidine dehydrogenase (NAD+) subunit PreT: CO657_15520; dihydropyrimidine dehydrogenase (NAD+) subunit PreA: preA.
5. (R)-5,6-Dihydrothymine => (R)-3-Ureidoisobutyrate. (R)-5,6-Dihydrothymine + H2O <=> (R)-3-Ureidoisobutyrate (R03055, EC 3.5.2.2). Catalysed by dihydropyrimidinase: hydA.
6. (R)-3-Ureidoisobutyrate => (R)-3-Amino-2-methylpropanoate. (R)-3-Ureidoisobutyrate + H2O <=> (R)-3-Amino-2-methylpropanoate + CO2 + Ammonia (R04666, EC 3.5.1.6). Catalysed by beta-ureidopropionase / N-carbamoyl-L-amino-acid hydrolase: CO657_03305, CO657_15570, CO657_22240.

[Further reactions]
* Propanoyl-CoA <=> Propenoyl-CoA. Electron-transferring flavoprotein + Propanoyl-CoA <=> Reduced electron-transferring flavoprotein + Propenoyl-CoA (R04432, EC 1.3.8.1). Catalysed by butyryl-CoA dehydrogenase: CO657_35165.
* Propenoyl-CoA <=> 3-Hydroxypropionyl-CoA. 3-Hydroxypropionyl-CoA <=> Propenoyl-CoA + H2O (R03045, EC 4.2.1.17). Catalysed by enoyl-CoA hydratase: CO657_22270; 3-hydroxyacyl-CoA dehydrogenase / enoyl-CoA hydratase / 3-hydroxybutyryl-CoA epimerase: CO657_01130.
* 3-Oxopropanoate => Acetyl-CoA. 3-Oxopropanoate + CoA + NAD+ <=> Acetyl-CoA + CO2 + NADH + H+ (R00705, EC 1.2.1.18, 1.2.1.27). Catalysed by malonate-semialdehyde dehydrogenase (acetylating) / methylmalonate-semialdehyde dehydrogenase: mmsA (CO657_02015).
* 3-Oxopropanoate => Acetyl-CoA. 3-Oxopropanoate + CoA + NADP+ <=> Acetyl-CoA + CO2 + NADPH + H+ (R00706, EC 1.2.1.18). Catalysed by malonate-semialdehyde dehydrogenase (acetylating) / methylmalonate-semialdehyde dehydrogenase: mmsA.
* 3-Oxopropanoate <=> beta-Alanine. L-Alanine + 3-Oxopropanoate <=> Pyruvate + beta-Alanine (R00907, EC 2.6.1.18). Catalysed by beta-alanine--pyruvate transaminase: CO657_14460, CO657_27775.
* beta-Alanine <=> 3-Oxopropanoate. beta-Alanine + 2-Oxoglutarate <=> 3-Oxopropanoate + L-Glutamate (R00908, EC 2.6.1.19). Catalysed by 4-aminobutyrate aminotransferase: CO657_20750; 4-aminobutyrate aminotransferase / (S)-3-amino-2-methylpropionate transaminase / 5-aminovalerate transaminase: CO657_23485, CO657_31000.
* beta-Alanine => Pantothenate. ATP + (R)-Pantoate + beta-Alanine <=> AMP + Diphosphate + Pantothenate (R02473, EC 6.3.2.1). Catalysed by pantoate--beta-alanine ligase: CO657_28210.
* Malonyl-CoA => Acetyl-CoA. Malonyl-CoA <=> Acetyl-CoA + CO2 (R00233, EC 4.1.1.9). Catalysed by malonyl-CoA decarboxylase: CO657_02945.
* 3-Aminopropanal => beta-Alanine. 3-Aminopropanal + NAD+ + H2O <=> beta-Alanine + NADH + H+ (R00904, EC 1.2.1.3). Catalysed by aldehyde dehydrogenase (NAD+): CO657_33785.
* 4-Aminobutyraldehyde => 4-Aminobutanoate. 4-Aminobutyraldehyde + NAD+ + H2O <=> 4-Aminobutanoate + NADH + H+ (R02549, EC 1.2.1.19, 1.2.1.3). Catalysed by aldehyde dehydrogenase (NAD+): CO657_33785; aminobutyraldehyde dehydrogenase: CO657_17625.

[Compounds on the reference map, across all species]
Acetyl-CoA; L-Aspartate; Malonyl-CoA; beta-Alanine; Propanoyl-CoA; Uracil; L-Histidine; 3-Oxopropanoate; Spermidine; 4-Aminobutanoate; Malonate; Carnosine; 5,6-Dihydrouracil; 4-Aminobutyraldehyde; Spermine; Propynoate; Pantothenate; Propenoyl-CoA; 1,3-Diaminopropane; 3-Hydroxypropanoate; N-Acetyl-beta-alanine; beta-Alanyl-N(pi)-methyl-L-histidine; beta-Alanyl-CoA; 3-Ureidopropionate; D-4'-Phosphopantothenate; Quinolinate; beta-Alanyl-L-arginine; beta-Alanyl-L-lysine; 3-Aminopropanal; 3-Hydroxypropionyl-CoA; beta-Nitropropanoate; 3-Aminopropiononitrile

[Modules complete in this genome]
* Pyrimidine degradation, uracil => beta-alanine, thymine => 3-aminoisobutanoate (M00046)

[Related pathways]
* Fatty acid biosynthesis; Pyrimidine metabolism; Alanine, aspartate and glutamate metabolism; Arginine and proline metabolism; Cyanoamino acid metabolism; Propanoate metabolism; Pantothenate and CoA biosynthesis
